Reactions with no subsystem in unclassified Bacteroides (metagenomic species pangenome msp_1843) (part 1 of 3)
Subsystem of Gut microbiome atlas model msp_1843, a genome-scale metabolic model of unclassified Bacteroides (metagenomic species pangenome msp_1843). It holds 429 reactions.

reaction | equation | compartment | EC | gene rule | PMID
rxn00106: Triphosphate phosphohydrolase | Phosphate + PPi → H2O + Triphosphate | cytosol | 3.6.1.25, 3.6.1.1 | - | -
rxn00104: ATP:polyphosphate phosphotransferase | ADP + H+ + Triphosphate → ATP + PPi | cytosol | 2.7.4.1 | - | -
rxn10052: adenylate kinase (Inorganic triphosphate) | AMP + H+ + Triphosphate ⇌ ADP + PPi | cytosol | 2.7.4.3 | - | -
rxn00137: Adenosine 3',5'-bisphosphate 3'(2')-phosphohydrolase | H2O + Adenosine 3-5-bisphosphate → Phosphate + AMP + H+ | cytosol | 3.1.3.7 | - | -
rxn00273: Acetyl-CoA:glycine C-acetyltransferase | CoA + 2-Amino-acetoacetate → Acetyl-CoA + Glycine | cytosol | 2.3.1.29 | - | -
rxn01133: Acetyl-CoA:maltose O-acetyltransferase | Acetyl-CoA + Maltose → CoA + Acetyl-maltose | cytosol | 2.3.1.79 | - | -
rxn02199: Acetyl-CoA:chloramphenicol O3-acetyltransferase | Acetyl-CoA + Chloramphenicol → CoA + Chloramphenicol 3-acetate | cytosol | 2.3.1.28 | - | -
rxn08607: D-glucose O-acetyltransferase | Acetyl-CoA + D-Glucose → CoA + 6-Acetyl-D-glucose | cytosol | 2.3.1.79 | - | -
Biomass_Bacteria | 54.613 H2O + 59.98 ATP + 0.001787 NAD + 4.5e-05 NADH + 0.000335 NADPH + 0.000112 NADP + 0.000168 CoA + 0.01128 NH3 + 0.000223 FAD + 0.000223 Pyridoxal phosphate + 0.000223 S-Adenosyl-L-methionine + 0.000279 Acetyl-CoA + 0.2557 L-Glutamate + 0.000223 Heme + 0.003008 Mn2+ + 0.5953 Glycine + 0.003008 Zn2+ + 0.4991 L-Alanine + 0.2091 GTP + 0.3334 L-Lysine + 0.2342 L-Aspartate + 0.000223 GSH + 0.00376 Sulfate + 0.2874 L-Arginine + 0.1298 CTP + 0.2557 L-Glutamine + 0.2097 L-Serine + 0.000223 TPP + 0.003008 Cu2+ + 0.1493 L-Methionine + 0.1401 UTP + 0.004512 Ca2+ + 0.05523 L-Tryptophan + 0.18 L-Phenylalanine + 0.134 L-Tyrosine + 3.1e-05 Malonyl-CoA + 9.8e-05 Succinyl-CoA + 0.08899 L-Cysteine + 0.000223 Tetrahydrofolate + 0.004512 Cl- + 0.4378 L-Leucine + 0.02481 dATP + 0.03327 Putrescine + 0.0921 L-Histidine + 0.000223 5-10-Methylenetetrahydrofolate + 0.2148 L-Proline + 0.2342 L-Asparagine + 0.003008 Co2+ + 0.4119 L-Valine + 0.2465 L-Threonine + 0.000223 10-Formyltetrahydrofolate + 0.000223 Chorismate + 0.000223 Riboflavin + 0.02561 dGTP + 0.007519 Mg + 0.006744 Spermidine + 0.2823 L-Isoleucine + 0.000223 5-Methyltetrahydrofolate + 0.02561 dCTP + 0.02481 TTP + 0.000223 Siroheme + 5.5e-05 Bactoprenyl diphosphate + 0.006767 Fe2+ + 0.006767 fe3 + 0.001345 two linked disacharide tripeptide murein units (uncrosslinked, middle of chain) + 0.000605 two disacharide linked murein units, tripeptide crosslinked tetrapeptide (A2pm->D-ala) (middle of chain) + 0.005381 two linked disacharide tetrapeptide murein units (uncrosslinked, middle of chain) + 0.005448 two disacharide linked murein units, tetrapeptide corsslinked tetrapeptide (A2pm->D-ala) (middle of chain) + 0.000673 three disacharide linked murein units (tetrapeptide crosslinked tetrapeptide (A2pm->D-ala) & tetrapeptide corsslinked tetrapeptide (A2pm->D-ala)) (middle of chain) → 59.81 ADP + 58.8062 Phosphate + 0.7498 PPi + 59.81 H+ + Biomass | cytosol | - | - | -
rxn09499: glycine-cleavage complex (lipoamide), mitochondrial | Glycine + H+ + Lipoamide ⇌ CO2 + S-aminomethyldihydrolipoamide | cytosol | 1.4.4.2 | - | -
rxn09498: glycine-cleavage system (lipoamide) irreversible, mitochondrial | Tetrahydrofolate + S-aminomethyldihydrolipoamide ⇌ NH3 + 5-10-Methylenetetrahydrofolate + Dihydrolipoamide | cytosol | 2.1.2.10 | - | -
rxn00909: 5-Methyltetrahyfrofolate:(acceptor) oxidoreductase | 5-10-Methylenetetrahydrofolate + FADH2 ⇌ FAD + 5-Methyltetrahydrofolate | cytosol | 1.5.1.20, 1.7.99.5 | - | -
rxn11007: TMDSf | 5-10-Methylenetetrahydrofolate + dUMP + FMNH2 ⇌ FMN + Tetrahydrofolate + dTMP | cytosol | 2.1.1.45 | - | -
rxn10951: PDH2 | CoA + Pyruvate + FMN + H+ → CO2 + Acetyl-CoA + FMNH2 | cytosol | 1.2.7.1 | - | -
rxn01241: Dihydrolipoamide:NAD+ oxidoreductase | NAD + Dihydrolipoamide ⇌ NADH + H+ + Lipoamide | cytosol | 1.8.1.4 | - | -
rxn09631: thiazole phosphate synthesis (xylulose 5-phosphate), yeast-specific | Glycine + H+ + L-Cysteine + D-Xylulose5-phosphate + O-Acetyl-L-homoserine → 3 H2O + CO2 + NH3 + Pyruvate + Acetate + GABA + 4-Methyl-5--2-phosphoethyl-thiazole | cytosol | - | - | -
rxn00950: Cystathionine L-homocysteine-lyase (deaminating) | H2O + Cystathionine ⇌ NH3 + Pyruvate + Homocysteine | cytosol | 4.4.1.8 | - | -
rxn02185: 2-Acetolactate pyruvate-lyase (carboxylating) | TPP + ALCTT ⇌ Pyruvate + 2-Hydroxyethyl-ThPP | cytosol | 2.2.1.6 | - | -
rxn05938 | CoA + Pyruvate + Oxidizedferredoxin → CO2 + Acetyl-CoA + H+ + Reducedferredoxin | cytosol | 1.2.7.1 | - | -
rxn05760: L-Glutamate:ferredoxin oxidoreductase (transaminating) | 2 L-Glutamate + Oxidizedferredoxin ⇌ 2-Oxoglutarate + L-Glutamine + 2 H+ + Reducedferredoxin | cytosol | 1.4.7.1 | - | -
rxn02339: 4-Hydroxy-L-glutamate:2-oxoglutarate aminotransferase | 2-Oxoglutarate + 4-Hydroxy-L-glutamate ⇌ L-Glutamate + 4-Hydroxy-2-oxoglutarate | cytosol | 2.6.1.23, 2.6.1.1 | - | -
rxn05794: Oxalosuccinate:NADP+ oxidoreductase (decarboxylating) | NADPH + CO2 + 2-Oxoglutarate → NADP + 2 H+ + Oxalosuccinate | cytosol | 1.1.1.42 | - | -
rxn05939: 2-oxoglutarate synthase (rev) | CO2 + H+ + Succinyl-CoA + Reducedferredoxin ⇌ CoA + 2-Oxoglutarate + Oxidizedferredoxin | cytosol | 1.2.7.3 | - | -
rxn11732 | NADH + 2-Oxoglutarate + H+ → NAD + 2-Hydroxyglutarate | cytosol | 1.1.1.95 | - | -
rxn05759: Reduced ferredoxin:H+ oxidoreductase | 2 Oxidizedferredoxin + H2 → 2 H+ + 2 Reducedferredoxin | cytosol | 1.12.7.2 | - | -
rxn05940: 2-oxobutanoate:ferredoxin 2-oxidoreductase (CoA-propionylating) | CoA + 2-Oxobutyrate + Oxidizedferredoxin ⇌ CO2 + H+ + Propionyl-CoA + Reducedferredoxin | cytosol | 1.2.7.1, 1.2.7.2 | - | -
rxn07193: 3-(indol-3-yl)pyruvate:ferredoxin oxidoreductase | CO2 + H+ + S-2-(Indol-3-yl)acetyl-CoA + Reducedferredoxin → CoA + Indolepyruvate + Oxidizedferredoxin | cytosol | 1.2.7.8 | - | -
rxn90005 | Pyruvate + TTP ⇌ Phosphoenolpyruvate + dTDP | cytosol | 2.7.1.40 | - | -
rxn00460: UTP:pyruvate O2-phosphotransferase | UDP + Phosphoenolpyruvate → Pyruvate + UTP | cytosol | 2.7.1.40 | - | -
rxn09486: UDP-N-acetylglucosamine diphosphorylase | UTP + N-Acetyl-D-glucosamine1-phosphate ⇌ PPi + UDP-N-acetyl-D-galactosamine | cytosol | 2.7.7.23 | - | -
rxn09340: UDP-N-acetyl-D-galactosamine pyrophosphohydrolase (periplasm) | H2O + UDP-N-acetyl-D-galactosamine → UMP + N-Acetyl-D-galactosamine 1-phosphate | cytosol | 3.6.1.45 | - | -
rxn03902: UDPMurAc(oyl-L-Ala-D-gamma-Glu-L-Lys-D-Ala-D-Ala):undecaprenyl- | Undecaprenylphosphate + UDP-N-acetylmuramoyl-L-alanyl-D-glutamyl-L-lysyl-D-alanyl-D-alanine ⇌ UMP + N-acetylmuramoyl-L-alanyl-D-glutamyl-L-lysyl-D-alanyl-D-alanine-diphosphoundecaprenol | cytosol | 2.7.8.13 | - | -
rxn03405: UDP-N-acetylglucosamine-N-acetylmuramyl-(pentapeptide)pyrophosphoryl-undecaprenol N-acetylglucosamine transferase | UDP-N-acetylglucosamine + N-acetylmuramoyl-L-alanyl-D-glutamyl-L-lysyl-D-alanyl-D-alanine-diphosphoundecaprenol ⇌ UDP + Undecaprenyl-diphospho-N-acetylmuramoyl-(N-acetylglucosamine)-L-alanyl-D-glutamyl-L-lysyl-D-alanyl-D-alanine | cytosol | 2.4.1.227 | - | -
rxn03406: Undecaprenyl-diphospho-N-acetylmuramoyl-(N-acetylglucosamine)- | ATP + NH3 + Undecaprenyl-diphospho-N-acetylmuramoyl-(N-acetylglucosamine)-L-alanyl-D-glutamyl-L-lysyl-D-alanyl-D-alanine → ADP + Phosphate + H+ + Undecaprenyl-diphospho-N-acetylmuramoyl-(N-acetylglucosamine)-L-alanyl-D-glutaminyl-L-lysyl-D-alanyl-D-alanine | cytosol | 6.3.1.2 | - | -
rxn08035: N-acetyl-D-galactosamine 1-phosphatase (periplasm) | H2O + N-Acetyl-D-galactosamine 1-phosphate → Phosphate + H+ + N-Acetyl-D-chondrosamine | cytosol | 3.1.3.10 | - | -
rxn03194: (S)-2-Aceto-2-hydroxybutanoate pyruvate-lyase (carboxylating) | 2-Oxobutyrate + 2-Hydroxyethyl-ThPP → TPP + 2-Aceto-2-hydroxybutanoate | cytosol | 2.2.1.6 | - | -
rxn04676: D-xylulose-5-phosphate:thiamin diphosphate | TPP + D-Xylulose5-phosphate ⇌ Glyceraldehyde3-phosphate + 2-(1,2-Dihydroxyethyl)-TPP | cytosol | 2.2.1.1, 2.2.1.3 | - | -
rxn04678: D-Sedoheptulose-7-phosphate:thiamin diphosphate | TPP + Sedoheptulose7-phosphate ⇌ ribose-5-phosphate + 2-(1,2-Dihydroxyethyl)-TPP | cytosol | 2.2.1.1 | - | -
rxn09632: thiamin diphosphatase, extracellular | 2 H2O + TPP → 2 Phosphate + 2 H+ + Thiamin | cytosol | 3.1.3.2 | - | -
rxn00559: D-Mannose-6-phosphate ketol-isomerase | D-mannose-6-phosphate ⇌ D-fructose-6-phosphate | cytosol | 5.3.1.8 | - | -
rxn00551: Pyrophosphate:D-fructose-6-phosphate 1-phosphotransferase | PPi + D-fructose-6-phosphate → Phosphate + H+ + D-fructose-1,6-bisphosphate | cytosol | 2.7.1.90 | - | -
rxn00558: D-Glucose-6-phosphate ketol-isomerase | D-glucose-6-phosphate ⇌ D-fructose-6-phosphate | cytosol | 5.3.1.9 | - | -
rxn00585: trans-1,2-dihydrobenzene-1,2-diol:NADP+ oxidoreductase | NADP + trans-1,2-Dihydrobenzene-1,2-diol → NADPH + H+ + Catechol | cytosol | 1.3.1.20 | - | -
rxn00609: 1L-myo-Inositol-1-phosphate lyase (isomerizing) | Inositol 1-phosphate ⇌ D-glucose-6-phosphate | cytosol | 5.5.1.4 | - | -
rxn00622: Glycerophosphodiester glycerophosphohydrolase | H2O + Glycerophosphodiester → Alcohol + Glycerol-3-phosphate | cytosol | 3.1.4.46 | - | -
rxn12013: thiol-containing-reductant:hydroperoxide oxidoreductase | H2O + Alcohol + R-S-S-R → 2 RSH + ROOH | cytosol | 1.11.1.15 | - | -
rxn07199: thiol-containing-reductant:hydroperoxide oxidoreductase | 2 RSH + ROOH ⇌ H2O + ROH + R-S-S-R | cytosol | 1.11.1.15 | - | -
rxn05269: G3POA_BS | Glycerol-3-phosphate + 0.1 Palmitoyl-CoA + 0.03 strcoa + 0.03 Myristoyl-CoA + 0.07 fa11coa + 0.17 fa12coa + 0.01 fa1coa + 0.2 fa3coa + 0.34 fa4coa + 0.05 fa6coa ⇌ CoA + 0.01 1ag3p_BS | cytosol | 2.3.1.15 | - | -
rxn10410: glycerol-3-phosphate O-acyltransferase | Glycerol-3-phosphate + 0.1 Palmitoyl-CoA + 0.03 strcoa + 0.03 Myristoyl-CoA + 0.07 Iso-C17:0 CoA + 0.17 Anteiso-C17:0 CoA + 0.01 Iso-C14:0 CoA + 0.2 Iso-C15:0 CoA + 0.34 Anteiso-C15:0 CoA + 0.05 Iso-C16:0 CoA ⇌ CoA + 0.01 1ag3p_BS | cytosol | 2.3.1.15 | - | -
rxn08546: glycerol-3-phosphate acyltransferase (C12:0) | Glycerol-3-phosphate + Dodecanoyl-ACP → ACP + 1-dodecanoyl-sn-glycerol 3-phosphate | cytosol | 2.3.1.15 | - | -
rxn05457: tetradecanoyl-ACP:[acyl-carrier-protein] transferase | CoA + Myristoyl-ACP ⇌ Myristoyl-CoA + ACP | cytosol | 2.3.1.1 | - | -
rxn10203: myristoyl-glycerol-3-phosphate O-acyltransferase | Glycerol-3-phosphate + Myristoyl-CoA → CoA + 1-tetradecanoyl-sn-glycerol 3-phosphate | cytosol | 2.3.1.15 | - | -
rxn08084: 1-tetradecanoyl-sn-glycerol 3-phosphate O-acyltransferase (n-C14:0) | Myristoyl-ACP + 1-tetradecanoyl-sn-glycerol 3-phosphate → ACP + 1,2-ditetradecanoyl-sn-glycerol 3-phosphate | cytosol | 2.3.1.51 | - | -
rxn08014: acyl-[acyl-carrier-protein] synthetase (n-C14:0) | ATP + H+ + Myristic acid + ACP ⇌ PPi + AMP + Myristoyl-ACP | cytosol | 6.2.1.20 | - | -
rxn08547: glycerol-3-phosphate acyltransferase (C14:0) | Glycerol-3-phosphate + Myristoyl-ACP → ACP + 1-tetradecanoyl-sn-glycerol 3-phosphate | cytosol | 2.3.1.15 | - | -
rxn08015: acyl-[acyl-carrier-protein] synthetase  (n-C14:1) | ATP + H+ + ACP + tetradecenoate ⇌ PPi + AMP + Tetradecenoyl-ACP | cytosol | 6.2.1.20 | - | -
rxn08085: 1-tetradec-7-enoyl-sn-glycerol 3-phosphate O-acyltransferase (n-C14:1) | Tetradecenoyl-ACP + 1-tetradec-7-enoyl-sn-glycerol 3-phosphate ⇌ ACP + 1,2-ditetradec-7-enoyl-sn-glycerol 3-phosphate | cytosol | 2.3.1.51 | - | -
rxn08016: acyl-[acyl-carrier-protein] synthetase  (n-C16:0) | ATP + H+ + Palmitate + ACP ⇌ PPi + AMP + Palmitoyl-ACP | cytosol | 6.2.1.20 | - | -
rxn08086: 1-hexadecanoyl-sn-glycerol 3-phosphate O-acyltransferase (n-C16:0) | Palmitoyl-ACP + 1-hexadecanoyl-sn-glycerol 3-phosphate → ACP + 1,2-dihexadecanoyl-sn-glycerol 3-phosphate | cytosol | 2.3.1.51 | - | -
rxn08017: acyl-[acyl-carrier-protein] synthetase  (n-C16:1) | ATP + H+ + ACP + hexadecenoate ⇌ PPi + AMP + Hexadecenoyl-ACP | cytosol | 6.2.1.20 | - | -
rxn08087: 1-hexadec-7-enoyl-sn-glycerol 3-phosphate O-acyltransferase (n-C16:1) | Hexadecenoyl-ACP + 1-hexadec-9-enoyl-sn-glycerol 3-phosphate → ACP + 1,2-dihexadec-9-enoyl-sn-glycerol 3-phosphate | cytosol | 2.3.1.51 | - | -
rxn08018: acyl-[acyl-carrier-protein] synthetase  (n-C18:1) | ATP + H+ + ACP + octadecenoate → PPi + AMP + Octadecenoyl-ACP | cytosol | 6.2.1.20 | - | -
rxn08089: 1-octadec-7-enoyl-sn-glycerol 3-phosphate O-acyltransferase (n-C18:1) | Octadecenoyl-ACP + 1-octadec-11-enoyl-sn-glycerol 3-phosphate ⇌ ACP + 1,2-dioctadec-11-enoyl-sn-glycerol 3-phosphate | cytosol | 2.3.1.51 | - | -
rxn08020: acyl-[acyl-carrier-protein] synthetase  (n-C12:0) | ATP + H+ + ddca + ACP ⇌ PPi + AMP + Dodecanoyl-ACP | cytosol | 6.2.1.20 | - | -
rxn08083: 1-tetradecanoyl-sn-glycerol 3-phosphate O-acyltransferase (n-C12:0) | Dodecanoyl-ACP + 1-dodecanoyl-sn-glycerol 3-phosphate → ACP + 1,2-didodecanoyl-sn-glycerol 3-phosphate | cytosol | 2.3.1.51 | - | -
rxn08022: acyl-[acyl-carrier-protein] synthetase  (n-C8:0) | ATP + H+ + octanoate + ACP ⇌ PPi + AMP + Octanoyl-ACP | cytosol | 6.2.1.20 | - | -
rxn08548: glycerol-3-phosphate acyltransferase (C14:1) | Glycerol-3-phosphate + Tetradecenoyl-ACP ⇌ ACP + 1-tetradec-7-enoyl-sn-glycerol 3-phosphate | cytosol | 2.3.1.15 | - | -
rxn08552: glycerol-3-phosphate acyltransferase (C18:1) | Glycerol-3-phosphate + Octadecenoyl-ACP ⇌ ACP + 1-octadec-11-enoyl-sn-glycerol 3-phosphate | cytosol | 2.3.1.15 | - | -
rxn08802: Lysophospholipase L1 (2-acylglycerophosphotidate, n-C18:1) (periplasm) | H2O + 1-octadec-11-enoyl-sn-glycerol 3-phosphate → H+ + Glycerol-3-phosphate + octadecenoate | cytosol | 3.1.1.5 | - | -
rxn08549: glycerol-3-phosphate acyltransferase (C16:0) | Glycerol-3-phosphate + Palmitoyl-ACP → ACP + 1-hexadecanoyl-sn-glycerol 3-phosphate | cytosol | 2.3.1.15 | - | -
rxn08799: Lysophospholipase L1 (2-acylglycerophosphotidate, n-C16:0) (periplasm) | H2O + 1-hexadecanoyl-sn-glycerol 3-phosphate → H+ + Glycerol-3-phosphate + Palmitate | cytosol | 3.1.1.5 | - | -
rxn08550: glycerol-3-phosphate acyltransferase (C16:1) | Glycerol-3-phosphate + Hexadecenoyl-ACP → ACP + 1-hexadec-9-enoyl-sn-glycerol 3-phosphate | cytosol | 2.3.1.15 | - | -
rxn08800: Lysophospholipase L1 (2-acylglycerophosphotidate, n-C16:1) (periplasm) | H2O + 1-hexadec-9-enoyl-sn-glycerol 3-phosphate → H+ + Glycerol-3-phosphate + hexadecenoate | cytosol | 3.1.1.5 | - | -
rxn08551: glycerol-3-phosphate acyltransferase (C18:0) | Glycerol-3-phosphate + Octadecanoyl-ACP → ACP + 1-octadecanoyl-sn-glycerol 3-phosphate | cytosol | 2.3.1.15 | - | -
rxn08088: 1-octadecanoyl-sn-glycerol 3-phosphate O-acyltransferase (n-C18:0) | Octadecanoyl-ACP + 1-octadecanoyl-sn-glycerol 3-phosphate → ACP + 1,2-dioctadecanoyl-sn-glycerol 3-phosphate | cytosol | 2.3.1.51 | - | -
rxn08311: CDP-diacylglycerol synthetase (n-C18:0) | CTP + 1,2-dioctadecanoyl-sn-glycerol 3-phosphate ⇌ PPi + CDP-1,2-dioctadecanoylglycerol | cytosol | 2.7.7.41 | - | -
rxn09210: Phosphatidylserine syntase (n-C18:0) | L-Serine + CDP-1,2-dioctadecanoylglycerol → CMP + H+ + phosphatidylserine dioctadecanoyl | cytosol | 2.7.8.8 | - | -
rxn08801: Lysophospholipase L1 (2-acylglycerophosphotidate, n-C18:0) (periplasm) | H2O + 1-octadecanoyl-sn-glycerol 3-phosphate → H+ + Glycerol-3-phosphate + ocdca | cytosol | 3.1.1.5 | - | -
rxn10202: palmitoyl-glycerol-3-phosphate O-acyltransferase | Glycerol-3-phosphate + Palmitoyl-CoA → CoA + 1-hexadecanoyl-sn-glycerol 3-phosphate | cytosol | 2.3.1.15 | - | -
rxn10211: palmitoyl-1-acylglycerol-3-phosphate O-acyltransferase | Palmitoyl-CoA + 1-hexadecanoyl-sn-glycerol 3-phosphate → CoA + 1,2-dihexadecanoyl-sn-glycerol 3-phosphate | cytosol | 2.3.1.51 | - | -
rxn08309: CDP-diacylglycerol synthetase (n-C16:0) | CTP + 1,2-dihexadecanoyl-sn-glycerol 3-phosphate ⇌ PPi + CDP-1,2-dihexadecanoylglycerol | cytosol | 2.7.7.41 | - | -
rxn09208: Phosphatidylserine syntase (n-C16:0) | L-Serine + CDP-1,2-dihexadecanoylglycerol → CMP + H+ + phosphatidylserine dihexadecanoyl | cytosol | 2.7.8.8 | - | -
rxn10205: isoheptadecanoyl-glycerol-3-phosphate O-acyltransferase | Glycerol-3-phosphate + fa11coa → CoA + 1-isoheptadecanoyl-sn-glycerol 3-phosphate | cytosol | 2.3.1.15 | - | -
rxn10214: isoheptadecanoyl-1-acylglycerol-3-phosphate O-acyltransferase | fa11coa + 1-isoheptadecanoyl-sn-glycerol 3-phosphate → CoA + 1,2-diisoheptadecanoyl-sn-glycerol 3-phosphate | cytosol | 2.3.1.51 | - | -
rxn10220: isoheptadecanoyl-phosphatidate cytidylyltransferase | CTP + 1,2-diisoheptadecanoyl-sn-glycerol 3-phosphate ⇌ PPi + CDP-1,2-diisoheptadecanoylglycerol | cytosol | 2.7.7.41 | - | -
rxn10226: isoheptadecanoyl-CDPdiacylglycerol-serine O-phosphatidyltransferase | L-Serine + CDP-1,2-diisoheptadecanoylglycerol → CMP + H+ + Diisoheptadecanoylphosphatidylserine | cytosol | 2.7.8.8 | - | -
rxn10206: anteisoheptadecanoyl-glycerol-3-phosphate O-acyltransferase | Glycerol-3-phosphate + fa12coa → CoA + 1-anteisoheptadecanoyl-sn-glycerol 3-phosphate | cytosol | 2.3.1.15 | - | -
rxn10215: anteisoheptadecanoyl-1-acylglycerol-3-phosphate O-acyltransferase | fa12coa + 1-anteisoheptadecanoyl-sn-glycerol 3-phosphate → CoA + 1,2-dianteisoheptadecanoyl-sn-glycerol 3-phosphate | cytosol | 2.3.1.51 | - | -
rxn10221: anteisoheptadecanoyl-phosphatidate cytidylyltransferase | CTP + 1,2-dianteisoheptadecanoyl-sn-glycerol 3-phosphate ⇌ PPi + CDP-1,2-dianteisoheptadecanoylglycerol | cytosol | 2.7.7.41 | - | -
rxn10227: anteisoheptadecanoyl-CDPdiacylglycerol-serine O-phosphatidyltransferase | L-Serine + CDP-1,2-dianteisoheptadecanoylglycerol → CMP + H+ + Dianteisoheptadecanoylphosphatidylserine | cytosol | 2.7.8.8 | - | -
rxn10207: isotetradecanoyl-glycerol-3-phosphate O-acyltransferase | Glycerol-3-phosphate + fa1coa → CoA + 1-isotetradecanoyl-sn-glycerol 3-phosphate | cytosol | 2.3.1.15 | - | -
rxn10216: isotetradecanoyl-1-acylglycerol-3-phosphate O-acyltransferase | fa1coa + 1-isotetradecanoyl-sn-glycerol 3-phosphate → CoA + 1,2-diisotetradecanoyl-sn-glycerol 3-phosphate | cytosol | 2.3.1.51 | - | -
rxn10222: isotetradecanoyl-phosphatidate cytidylyltransferase | CTP + 1,2-diisotetradecanoyl-sn-glycerol 3-phosphate ⇌ PPi + CDP-1,2-diisotetradecanoylglycerol | cytosol | 2.7.7.41 | - | -
rxn10228: isotetradecanoyl-CDPdiacylglycerol-serine O-phosphatidyltransferase | L-Serine + CDP-1,2-diisotetradecanoylglycerol → CMP + H+ + Diisotetradecanoylphosphatidylserine | cytosol | 2.7.8.8 | - | -
rxn10208: isopentadecanoyl-glycerol-3-phosphate O-acyltransferase | Glycerol-3-phosphate + fa3coa → CoA + 1-isopentadecanoyl-sn-glycerol 3-phosphate | cytosol | 2.3.1.15 | - | -
rxn10217: isopentadecanoyl-1-acylglycerol-3-phosphate O-acyltransferase | fa3coa + 1-isopentadecanoyl-sn-glycerol 3-phosphate → CoA + 1,2-diisopentadecanoyl-sn-glycerol 3-phosphate | cytosol | 2.3.1.51 | - | -
rxn10223: isopentadecanoyl-phosphatidate cytidylyltransferase | CTP + 1,2-diisopentadecanoyl-sn-glycerol 3-phosphate ⇌ PPi + CDP-1,2-diisopentadecanoylglycerol | cytosol | 2.7.7.41 | - | -
rxn10229: isopentadecanoyl-CDPdiacylglycerol-serine O-phosphatidyltransferase | L-Serine + CDP-1,2-diisopentadecanoylglycerol → CMP + H+ + Diisopentadecanoylphosphatidylserine | cytosol | 2.7.8.8 | - | -
rxn10209: anteisopentadecanoyl-glycerol-3-phosphate O-acyltransferase | Glycerol-3-phosphate + fa4coa → CoA + 1-anteisopentadecanoyl-sn-glycerol 3-phosphate | cytosol | 2.3.1.15 | - | -
rxn10218: anteisopentadecanoyl-1-acylglycerol-3-phosphate O-acyltransferase | fa4coa + 1-anteisopentadecanoyl-sn-glycerol 3-phosphate → CoA + 1,2-dianteisopentadecanoyl-sn-glycerol 3-phosphate | cytosol | 2.3.1.51 | - | -
rxn10224: anteisopentadecanoyl-phosphatidate cytidylyltransferase | CTP + 1,2-dianteisopentadecanoyl-sn-glycerol 3-phosphate ⇌ PPi + CDP-1,2-dianteisopentadecanoylglycerol | cytosol | 2.7.7.41 | - | -
rxn10230: anteisopentadecanoyl-CDPdiacylglycerol-serine O-phosphatidyltransferase | L-Serine + CDP-1,2-dianteisopentadecanoylglycerol → CMP + H+ + Dianteisopentadecanoylphosphatidylserine | cytosol | 2.7.8.8 | - | -
rxn10210: isohexadecanoyl-glycerol-3-phosphate O-acyltransferase | Glycerol-3-phosphate + fa6coa → CoA + 1-isohexadecanoyl-sn-glycerol 3-phosphate | cytosol | 2.3.1.15 | - | -
rxn10219: isohexadecanoyl-1-acylglycerol-3-phosphate O-acyltransferase | fa6coa + 1-isohexadecanoyl-sn-glycerol 3-phosphate → CoA + 1,2-diisohexadecanoyl-sn-glycerol 3-phosphate | cytosol | 2.3.1.51 | - | -
rxn10225: isohexadecanoyl-phosphatidate cytidylyltransferase | CTP + 1,2-diisohexadecanoyl-sn-glycerol 3-phosphate ⇌ PPi + CDP-1,2-diisohexadecanoylglycerol | cytosol | 2.7.7.41 | - | -
rxn10231: isohexadecanoyl-CDPdiacylglycerol-serine O-phosphatidyltransferase | L-Serine + CDP-1,2-diisohexadecanoylglycerol → CMP + H+ + Diisohexadecanoylphosphatidylserine | cytosol | 2.7.8.8 | - | -
rxn07951: 2-acyl-glycerophospho-ethanolamine acyltransferase (n-C18:0) | ATP + H+ + ocdca + 2-Acyl-sn-glycero-3-phosphoethanolamine (n-C18:0) → PPi + AMP + phosphatidylethanolamine dioctadecanoyl | cytosol | 2.3.1.40 | - | -
rxn07965: 2-acyl-glycerophospho-glycerol acyltransferase (n-C18:0) | ATP + H+ + ocdca + 2-Acyl-sn-glycero-3-phosphoglycerol octadecanoyl → PPi + AMP + Phosphatidylglycerol dioctadecanoyl | cytosol | 2.3.1.40 | - | -
rxn08454: fatty-acid-CoA ligase (octadecanoate transport via vectoral Co-A coupling) | ATP + CoA + H+ + ocdca → PPi + AMP + strcoa | cytosol | 6.2.1.3 | - | -
rxn10213: stearoyl-1-acylglycerol-3-phosphate O-acyltransferase | strcoa + 1-octadecanoyl-sn-glycerol 3-phosphate → CoA + 1,2-dioctadecanoyl-sn-glycerol 3-phosphate | cytosol | 2.3.1.51 | - | -
rxn07950: 2-acyl-glycerophospho-ethanolamine acyltransferase (n-C16:1) | ATP + H+ + hexadecenoate + 2-Acyl-sn-glycero-3-phosphoethanolamine hexadec-9-enoyl → PPi + AMP + phosphatidylethanolamine dihexadec-9enoyl | cytosol | 2.3.1.40 | - | -
rxn07964: 2-acyl-glycerophospho-glycerol acyltransferase (n-C16:1) | ATP + H+ + hexadecenoate + 2-Acyl-sn-glycero-3-phosphoglycerol hexadec-9-enoyl → PPi + AMP + Phosphatidylglycerol dihexadec-9-enoyl | cytosol | 2.3.1.40 | - | -
rxn08453: fatty-acid-CoA ligase (hexadecenoate transport via vectoral Co-A coupling) | ATP + CoA + H+ + hexadecenoate → PPi + AMP + Hexadecenoyl-CoA | cytosol | 6.2.1.3 | - | -
rxn07949: 2-acyl-glycerophospho-ethanolamine acyltransferase (n-C16:0) | ATP + H+ + Palmitate + 2-Acyl-sn-glycero-3-phosphoethanolamine (n-C16:0) → PPi + AMP + phosphatidylethanolamine dihexadecanoyl | cytosol | 2.3.1.40 | - | -
rxn07963: 2-acyl-glycerophospho-glycerol acyltransferase (n-C16:0) | ATP + H+ + Palmitate + 2-Acyl-sn-glycero-3-phosphoglycerol hexadecanoyl → PPi + AMP + Phosphatidylglycerol dihexadecanoyl | cytosol | 2.3.1.40 | - | -
rxn07952: 2-acyl-glycerophospho-ethanolamine acyltransferase (n-C18:1) | ATP + H+ + octadecenoate + 2-Acyl-sn-glycero-3-phosphoethanolamine octadec-11-enoyl → PPi + AMP + phosphatidylethanolamine dioctadec-11-enoyl | cytosol | 2.3.1.40 | - | -
rxn07966: 2-acyl-glycerophospho-glycerol acyltransferase (n-C18:1) | ATP + H+ + octadecenoate + 2-Acyl-sn-glycero-3-phosphoglycerol octadec-11-enoyl → PPi + AMP + Phosphatidylglycerol dioctadec-11-enoyl | cytosol | 2.3.1.40 | - | -
rxn08455: fatty-acid-CoA ligase (octadecenoate transport via vectoral Co-A coupling) | ATP + CoA + H+ + octadecenoate → PPi + AMP + Octadecenoyl-CoA | cytosol | 6.2.1.3 | - | -
rxn08798: Lysophospholipase L1 (2-acylglycerophosphotidate, n-C14:1) (periplasm) | H2O + 1-tetradec-7-enoyl-sn-glycerol 3-phosphate → H+ + Glycerol-3-phosphate + tetradecenoate | cytosol | 3.1.1.5 | - | -
rxn07948: 2-acyl-glycerophospho-ethanolamine acyltransferase (n-C14:1) | ATP + H+ + tetradecenoate + 2-Acyl-sn-glycero-3-phosphoethanolamine tetradec-7-enoyl → PPi + AMP + phosphatidylethanolamine ditetradec-7-enoyl | cytosol | 2.3.1.40 | - | -
rxn07962: 2-acyl-glycerophospho-glycerol acyltransferase (n-C14:1) | ATP + H+ + tetradecenoate + 2-Acyl-sn-glycero-3-phosphoglycerol tetradec-7-enoyl → PPi + AMP + Phosphatidylglycerol ditetradec-7-enoyl | cytosol | 2.3.1.40 | - | -
rxn08451: fatty-acid-CoA ligase (tetradecenoate transport via vectoral Co-A coupling) | ATP + CoA + H+ + tetradecenoate → PPi + AMP + Tetradecenoyl-CoA | cytosol | 6.2.1.3 | - | -
rxn08306: CDP-diacylglycerol synthetase (n-C12:0) | CTP + 1,2-didodecanoyl-sn-glycerol 3-phosphate ⇌ PPi + CDP-1,2-didodecanoylglycerol | cytosol | 2.7.7.41 | - | -
rxn09205: Phosphatidylserine syntase (n-C12:0) | L-Serine + CDP-1,2-didodecanoylglycerol → CMP + H+ + phosphatidylserine didodecanoyl | cytosol | 2.7.8.8 | - | -
rxn08312: CDP-diacylglycerol synthetase (n-C18:1) | CTP + 1,2-dioctadec-11-enoyl-sn-glycerol 3-phosphate ⇌ PPi + CDP-1,2-dioctadec-11-enoylglycerol | cytosol | 2.7.7.41 | - | -
rxn09211: Phosphatidylserine syntase (n-C18:1) | L-Serine + CDP-1,2-dioctadec-11-enoylglycerol → CMP + H+ + phosphatidylserine dioctadec-11-enoyl | cytosol | 2.7.8.8 | - | -
rxn09455: fatty-acyl-ACP hydrolase | H2O + Octadecenoyl-ACP → H+ + ACP + octadecenoate | cytosol | 3.1.2.14 | - | -
rxn08310: CDP-diacylglycerol synthetase (n-C16:1) | CTP + 1,2-dihexadec-9-enoyl-sn-glycerol 3-phosphate ⇌ PPi + CDP-1,2-dihexadec-9-enoylglycerol | cytosol | 2.7.7.41 | - | -
rxn09209: Phosphatidylserine syntase (n-C16:1) | L-Serine + CDP-1,2-dihexadec-9-enoylglycerol → CMP + H+ + phosphatidylserine dihexadec-9-enoyl | cytosol | 2.7.8.8 | - | -
rxn08437: fatty-acyl-ACP hydrolase | H2O + Hexadecenoyl-ACP → H+ + ACP + hexadecenoate | cytosol | 3.1.2.14 | - | -
rxn08308: CDP-diacylglycerol synthetase (n-C14:1) | CTP + 1,2-ditetradec-7-enoyl-sn-glycerol 3-phosphate ⇌ PPi + CDP-1,2-ditetradec-7-enoylglycerol | cytosol | 2.7.7.41 | - | -